MapMan bin: RNA processing > organelle machinery > ribonuclease activities
Species: Lupinus albus
Database: MapMan bin assignment (PLAZA 5.0)
Identifier: 16.11.1
Parent bin: RNA processing > organelle machinery
Child terms with annotated genes: RNA processing > organelle machinery > ribonuclease activities > polynucleotide phosphorylase (PNP) (2); RNA processing > organelle machinery > ribonuclease activities > exoribonuclease (RNase R) (2); RNA processing > organelle machinery > ribonuclease activities > endoribonuclease (RNase E) (1); RNA processing > organelle machinery > ribonuclease activities > exo-/endoribonuclease (RNase J) (2); RNA processing > organelle machinery > ribonuclease activities > endoribonuclease (CSP41) (2); RNA processing > organelle machinery > ribonuclease activities > exoribonuclease (ERIL) (1); RNA processing > organelle machinery > ribonuclease activities > endoribonuclease (MNU) (1); RNA processing > organelle machinery > ribonuclease activities > endoribonuclease (RNC3/4) (1); RNA processing > organelle machinery > ribonuclease activities > endoribonuclease (YbeY) (1)

RNA processing > organelle machinery > ribonuclease activities > polynucleotide phosphorylase (PNP) (2):
Lalb_Chr06g0175871, Lalb_Chr14g0364831

RNA processing > organelle machinery > ribonuclease activities > exoribonuclease (RNase R) (2):
Lalb_Chr07g0193881 Lalb_Chr12g0209571

RNA processing > organelle machinery > ribonuclease activities > endoribonuclease (RNase E) (1):
Lalb_Chr04g0252451

RNA processing > organelle machinery > ribonuclease activities > exo-/endoribonuclease (RNase J) (2):
Lalb_Chr11g0069641 Lalb_Chr23g0273561

RNA processing > organelle machinery > ribonuclease activities > endoribonuclease (CSP41) (2):
- Lalb_Chr04g0260351
- Lalb_Chr21g0306471

RNA processing > organelle machinery > ribonuclease activities > exoribonuclease (ERIL) (1):
- Lalb_Chr01g0006641

RNA processing > organelle machinery > ribonuclease activities > endoribonuclease (MNU) (1):
Lalb_Chr08g0238681

RNA processing > organelle machinery > ribonuclease activities > endoribonuclease (RNC3/4) (1):
- Lalb_Chr24g0396341

RNA processing > organelle machinery > ribonuclease activities > endoribonuclease (YbeY) (1):
Lalb_Chr22g0360911
